Propanoate metabolism - Francisella philomiragia GA01-2794
KEGG pathway fpz00640
Organism: Francisella philomiragia GA01-2794 (Prokaryotes > Bacteria > other Gammaproteobacteria > Francisella)
Projected from a reference pathway through KEGG orthologs, so not all of it need apply to this organism.
Class: Metabolism > Carbohydrate metabolism

Reactions
  Propanoyl-CoA <=> Propionyladenylate. Propionyladenylate + CoA <=> AMP + Propanoyl-CoA (R00926, EC 6.2.1.1). Catalysed by acetyl-CoA synthetase: acs (LA55_872).
  Propionyladenylate <=> Propanoate. ATP + Propanoate <=> Diphosphate + Propionyladenylate (R01354, EC 6.2.1.1). Catalysed by acetyl-CoA synthetase: acs.
  Propanoyl phosphate <=> Propanoyl-CoA. Propanoyl-CoA + Orthophosphate <=> Propanoyl phosphate + CoA (R00921, EC 2.3.1.8). Catalysed by phosphate acetyltransferase: pta (LA55_99).
  Enzyme N6-(dihydrolipoyl)lysine => Enzyme N6-(lipoyl)lysine. Enzyme N6-(dihydrolipoyl)lysine + NAD+ <=> Enzyme N6-(lipoyl)lysine + NADH + H+ (R07618, EC 1.8.1.4). Catalysed by dihydrolipoyl dehydrogenase: lpdA (LA55_1723).
  Propanoate <=> Propanoyl phosphate. ATP + Propanoate <=> ADP + Propanoyl phosphate (R01353, EC 2.7.2.1). Catalysed by acetate kinase: ackA (LA55_98).
  Acetyl-CoA => Malonyl-CoA. ATP + Acetyl-CoA + HCO3- <=> ADP + Orthophosphate + Malonyl-CoA (R00742, EC 6.4.1.2). Catalysed by acetyl-CoA carboxylase, biotin carboxylase subunit: accC (LA55_572); acetyl-CoA carboxylase carboxyl transferase subunit alpha: accA (LA55_1740); acetyl-CoA carboxylase carboxyl transferase subunit beta: accD (LA55_259); acetyl-CoA carboxylase biotin carboxyl carrier protein: accB (LA55_571).
  Succinate <=> Succinyl-CoA. ATP + Succinate + CoA <=> ADP + Orthophosphate + Succinyl-CoA (R00405, EC 6.2.1.5). Catalysed by succinyl-CoA synthetase alpha subunit: sucD (LA55_602); succinyl-CoA synthetase beta subunit: sucC (LA55_603).
